MapMan bin: Secondary metabolism > phenolics > p-coumaroyl-CoA biosynthesis > phenylalanine ammonia lyase activity
Species: Aegilops tauschii
Database: MapMan bin assignment (PLAZA 5.0)
Identifier: 9.2.1.1
Parent bin: Secondary metabolism > phenolics > p-coumaroyl-CoA biosynthesis
Child terms with annotated genes: Secondary metabolism > phenolics > p-coumaroyl-CoA biosynthesis > phenylalanine ammonia lyase activity > phenylalanine ammonia lyase (PAL) (16); Secondary metabolism > phenolics > p-coumaroyl-CoA biosynthesis > phenylalanine ammonia lyase activity > substrate adaptor of regulatory SCF ubiquitin ligase (KFB-PAL) (3); Secondary metabolism > phenolics > p-coumaroyl-CoA biosynthesis > phenylalanine ammonia lyase activity > substrate adaptor of regulatory SCF ubiquitin ligase (SAGL1) (4)

Secondary metabolism > phenolics > p-coumaroyl-CoA biosynthesis > phenylalanine ammonia lyase activity > phenylalanine ammonia lyase (PAL) (16):
AET1Gv20082600, AET1Gv20083100, AET1Gv20083200, AET1Gv20256300, AET2Gv20002400, AET2Gv20412400, AET2Gv20412700, AET2Gv20449500, AET2Gv20850300, AET2Gv20850500, AET2Gv20850800, AET2Gv20850900, AET3Gv20036700, AET3Gv20037000, AET6Gv20605200, AET6Gv20605500

Secondary metabolism > phenolics > p-coumaroyl-CoA biosynthesis > phenylalanine ammonia lyase activity > substrate adaptor of regulatory SCF ubiquitin ligase (KFB-PAL) (3):
- AET4Gv20181300
- AET6Gv20446000
- AET4Gv20180400

Secondary metabolism > phenolics > p-coumaroyl-CoA biosynthesis > phenylalanine ammonia lyase activity > substrate adaptor of regulatory SCF ubiquitin ligase (SAGL1) (4):
- AET1Gv20350200
- AET4Gv20688900
- AET3Gv21246900
- AET6Gv20452600
